MapMan bin: Cell wall organisation > cutin and suberin > cuticular lipid formation > alkane-forming pathway > CER1-CER3 alkane-forming complex > electron supply module > NADH:cytochrome-b5 reductase (CBR)
Species: Beta vulgaris
Database: MapMan bin assignment (PLAZA 5.0)
Identifier: 21.9.1.7.1.3.1
Parent bin: Cell wall organisation > cutin and suberin > cuticular lipid formation > alkane-forming pathway > CER1-CER3 alkane-forming complex > electron supply module

Genes assigned to this bin (3):
- EL10Ac4g08779
- EL10Ac7g16234
- EL10Ac5g11675
